MapMan bin: External stimuli response > gravity > sensing and signalling > signalling protein factor (LAZY)
Species: Zea mays
Database: MapMan bin assignment (MapMan store resource 537)
Identifier: 26.3.1.2
Parent bin: External stimuli response > gravity > sensing and signalling

Genes assigned to this bin (4):
LOC100193776, Zm00001d022133, LOC103640271, Zm00001d020620
